# Clade-specific metabolism

Organism: Sorghum bicolor
Source: MapMan bin assignment (PLAZA 5.0)

Clade-specific metabolism > Brassicaceae (14):
- LOC8061413 (tyrosine N-monooxygenase)
- LOC8077619 (gamma-glutamyl peptidase 3)
- LOC8073966 (3-isopropylmalate dehydratase small subunit 3)
- LOC110434689 (bifunctional nitrilase/nitrile hydratase NIT4-like)
- LOC8067265 (gamma-glutamyl peptidase 5)
- LOC8061994 (tyrosine N-monooxygenase-like)
- LOC8055997 (gamma-glutamyl peptidase 3)
- LOC8055065 (3-isopropylmalate dehydratase large subunit, chloroplastic)
- LOC8074793 (bifunctional nitrilase/nitrile hydratase NIT4)
- LOC8074792 (bifunctional nitrilase/nitrile hydratase NIT4)
- LOC8079398 (gamma-glutamyl peptidase 3)
- LOC8061436 (benzoate--CoA ligase, peroxisomal)
- LOC8056027 (bifunctional nitrilase/nitrile hydratase NIT4)
- LOC8055458 (3-isopropylmalate dehydrogenase 2, chloroplastic)

Identifier: 30
Child terms with annotated genes: Clade-specific metabolism > Brassicaceae (14)
